# Vancomycin resistance - Glycocaulis alkaliphilus
KEGG pathway gak01502
Organism: Glycocaulis alkaliphilus (Prokaryotes > Bacteria > Alphaproteobacteria > Glycocaulis)
Derived from the reference map by orthology, which does not show that the pathway is active here.
Only part of this genome's gene assignments is listed here.
Class: Human Diseases > Drug resistance: antimicrobial

Genes
  X907_0663: phospho-N-acetylmuramoyl-pentapeptide-transferas e [K01000; EC 2.7.8.13]
  X907_0798: alanine racemase [K01775; EC 5.1.1.1]
  X907_0669: D-alanine--D-alanine ligase [K01921; EC 6.3.2.4]
  X907_0662: UDP-N-acetylmuramoyl-tripeptide--D-alanyl-D-alanine ligase [K01929; EC 6.3.2.10]
  X907_0666: undecaprenyldiphospho-muramoylpentapeptide beta-N-acetylglucosaminyltransferase [K02563; EC 2.4.1.227]
